# Chloroalkane and chloroalkene degradation - Mannheimia haemolytica USDA-ARS-USMARC-183
KEGG pathway mhq00625
Organism: Mannheimia haemolytica USDA-ARS-USMARC-183 (Prokaryotes > Bacteria > other Gammaproteobacteria > Mannheimia)
Genes are placed on KEGG's reference pathway by orthology. The organism may not use every step.
Class: Metabolism > Xenobiotics biodegradation and metabolism

Reactions
  trans-3-Chloro-2-propene-1-ol => trans-3-Chloroallyl aldehyde. trans-3-Chloro-2-propene-1-ol + NAD+ <=> trans-3-Chloroallyl aldehyde + NADH + H+ (R05233, EC 1.1.1.1). Catalysed by acetaldehyde dehydrogenase / alcohol dehydrogenase: D650_8520.
  cis-3-Chloro-2-propene-1-ol => cis-3-Chloroallyl aldehyde. cis-3-Chloro-2-propene-1-ol + NAD+ <=> cis-3-Chloroallyl aldehyde + NADH + H+ (R05234, EC 1.1.1.1). Catalysed by acetaldehyde dehydrogenase / alcohol dehydrogenase: D650_8520.
